Pantoea.stewartii_5_model (LanCong07/maize): Cofactor and Prosthetic Group Biosynthesis
Organism: Pantoea stewartii
12 reactions and 1 gene.
The model file names no subsystems; reactions are grouped by the subsystem or pathway that their identifiers have in BiGG, VMH, KEGG or MetaCyc, so a group may be only a fragment of its pathway.

- 5-amino-1-(5-phospho-D-ribosyl)imidazole + H2O + NAD+ => 4-Amino-2-methyl-5-phosphomethylpyrimidine + 2 Formate + 3 H+ + NADH in the cytosol. 4-amino-2-methyl-5-phosphomethylpyrimidine synthetase, encoded by bin1_fa_15.
- 4-Amino-2-methyl-5-phosphomethylpyrimidine + ATP => 2-Methyl-4-amino-5-hydroxymethylpyrimidine diphosphate + ADP in the cytosol. Phosphomethylpyrimidine kinase (EC 2.7.4.7), no gene assigned.
- 2-Methyl-4-amino-5-hydroxymethylpyrimidine diphosphate + 4-Methyl-5-(2-phosphoethyl)-thiazole + H+ => Diphosphate + Thiamin monophosphate in the cytosol. Thiamine-phosphate diphosphorylase (EC 2.5.1.3), no gene assigned.
- ATP + Thiamin monophosphate => ADP + Thiamine diphosphate in the cytosol. Thiamine-phosphate kinase (EC 2.7.4.16), no gene assigned.
- Glyceraldehyde 3-phosphate + H+ + Pyruvate => CO2 + 1-deoxy-D-xylulose 5-phosphate in the cytosol. 1-deoxy-D-xylulose 5-phosphate synthase (EC 2.2.1.7), no gene assigned.
- ATP + L-Cysteine + 1-deoxy-D-xylulose 5-phosphate + L-Tyrosine => 4-Hydroxy-benzyl alcohol + 4-Methyl-5-(2-phosphoethyl)-thiazole + L-Alanine + AMP + CO2 + H2O + H+ + Diphosphate in the cytosol. Thiazole phosphate synthesis, no gene assigned.
- Isopentenyl diphosphate <=> Dimethylallyl diphosphate in the cytosol. Isopentenyl-diphosphate D-isomerase (EC 5.3.3.2), no gene assigned.
- Dimethylallyl diphosphate + Isopentenyl diphosphate => Geranyl diphosphate + Diphosphate in the cytosol. Dimethylallyltranstransferase (EC 2.5.1.1), no gene assigned.
- Geranyl diphosphate + Isopentenyl diphosphate => Farnesyl diphosphate + Diphosphate in the cytosol. Geranyltranstransferase (EC 2.5.1.10), no gene assigned.
- Farnesyl diphosphate + 5 Isopentenyl diphosphate => All-trans-Octaprenyl diphosphate + 5 Diphosphate in the cytosol. Octaprenyl pyrophosphate synthase (EC 2.5.1.90), no gene assigned.
- O-Succinylbenzoyl-CoA => CoA + 1,4-Dihydroxy-2-naphthoate in the cytosol. Naphthoate synthase (EC 4.1.3.36), no gene assigned.
- Glyceraldehyde 3-phosphate + L-Glutamine + D-Ribulose 5-phosphate <=> L-Glutamate + 3 H2O + H+ + Phosphate + Pyridoxal 5'-phosphate in the cytosol. Pyridoxal 5-phosphate synthase (EC 4.3.3.6), no gene assigned.